# O-Antigen repeat unit biosynthesis - Cyclobacterium marinum
KEGG pathway cmr00542
Organism: Cyclobacterium marinum (Prokaryotes > Bacteria > Bacteroidota > Cyclobacterium)
Derived from the reference map by orthology, which does not show that the pathway is active here.
Class: Metabolism > Glycan biosynthesis and metabolism

[Genes]
* Cycma_0682: Glycosyl transferase, family 4, conserved region-containing protein [K02851; EC 2.7.8.33, 2.7.8.35]
